Clusters of the STRING functional association network
Organism: Bradyrhizobium elkanii
Each line gives the genes, then the name.

KIU50071.1, KIU43177.1, KIU43237.1, KIU43238.1, KIU43478.1, KIU43479.1 -> Mixed, incl. Transmembrane secretion effector, and Helicase HerA, central domain
KIU48077.1, KIU48081.1, KIU43240.1, KIU43241.1, KIU43242.1 -> Mixed, incl. ParB/Sulfiredoxin superfamily, and Ion channel
KIU52752.1, KIU52467.1, osmC, KIU51483.1, KIU51082.1, KIU50867.1, KIU50868.1, KIU50910.1, KIU50328.1, KIU50425.1, KIU50426.1, KIU50427.1, KIU49782.1, KIU49783.1, KIU49250.1, KIU48958.1, KIU48122.1, KIU47565.1, KIU47586.1, KIU47587.1, KIU47770.1, KIU47680.1, KIU46753.1, KIU46396.1, KIU46032.1, KIU45763.1, KIU45764.1, KIU45765.1, KIU45766.1, KIU46039.1, KIU46049.1, KIU45849.1, KIU45850.1, KIU44990.1, KIU44722.1, KIU44835.1, KIU43978.1, KIU44317.1, KIU44136.1, KIU44137.1, KIU44138.1, KIU43140.1, KIU43141.1, KIU43418.1, KIU43448.1, KIU43449.1, KIU43450.1 -> Mostly uncharacterized, incl. CsbD-like, and OsmC-like protein
KIU52752.1, KIU51082.1, KIU50328.1, KIU50425.1, KIU50426.1, KIU50427.1, KIU49782.1, KIU49783.1, KIU48122.1, KIU47565.1, KIU47680.1, KIU46753.1, KIU46032.1, KIU45763.1, KIU45764.1, KIU45765.1, KIU45766.1, KIU44990.1, KIU44722.1, KIU43978.1, KIU43140.1, KIU43141.1, KIU43418.1 -> Mixed, incl. CsbD-like, and Protein of unknown function (DUF1328)
KIU52752.1, KIU51082.1, KIU50328.1, KIU50425.1, KIU50426.1, KIU50427.1, KIU48122.1, KIU47565.1, KIU47680.1, KIU46753.1, KIU46032.1, KIU45763.1, KIU45764.1, KIU45765.1, KIU45766.1, KIU44722.1, KIU43978.1, KIU43418.1 -> Mixed, incl. CsbD-like, and Protein of unknown function (DUF1328)
KIU52752.1, KIU51082.1, KIU50328.1, KIU50425.1, KIU50426.1, KIU50427.1, KIU48122.1, KIU47565.1, KIU47680.1, KIU46753.1, KIU44722.1, KIU43978.1, KIU43418.1 -> Mixed, incl. CsbD-like, and Protein of unknown function (DUF1328)
KIU51082.1, KIU50328.1, KIU50425.1, KIU50426.1, KIU50427.1, KIU47565.1, KIU43978.1, KIU43418.1 -> CsbD-like, and Protein of unknown function (DUF1328)
KIU52752.1, KIU48122.1, KIU47680.1, KIU46753.1, KIU44722.1 -> Mixed, incl. Globin/Protoglobin, and CsbD-like
KIU46032.1, KIU45763.1, KIU45764.1, KIU45765.1, KIU45766.1 -> Mixed, incl. NmrA-like family, and Protein-disulfide reductase activity
KIU49782.1, KIU49783.1, KIU44990.1, KIU43140.1, KIU43141.1 -> 3-demethylubiquinone-9 3-methyltransferase, and 6-aminohexanoate-dimer hydrolase activity
KIU52467.1, osmC, KIU51483.1, KIU50867.1, KIU50868.1, KIU50910.1, KIU49250.1, KIU48958.1, KIU47586.1, KIU47587.1, KIU47770.1, KIU46396.1, KIU46049.1, KIU45849.1, KIU45850.1, KIU44835.1, KIU44317.1, KIU44136.1, KIU44137.1, KIU44138.1, KIU43448.1, KIU43449.1, KIU43450.1 -> Mixed, incl. OsmC-like protein, and NADPH dehydrogenase (quinone) activity
KIU52467.1, osmC, KIU51483.1, KIU49250.1, KIU48958.1, KIU46396.1, KIU44317.1, KIU44136.1, KIU44137.1, KIU44138.1, KIU43448.1, KIU43449.1, KIU43450.1 -> Mixed, incl. NADPH dehydrogenase (quinone) activity, and Lysin motif
KIU52467.1, osmC, KIU51483.1, KIU49250.1, KIU48958.1, KIU46396.1 -> Mixed, incl. NADPH dehydrogenase (quinone) activity, and Lysin motif
KIU50867.1, KIU50868.1, KIU50910.1, KIU46049.1, KIU45849.1, KIU45850.1, KIU44835.1 -> Mixed, incl. Organic hydroperoxide resistance protein famiy, and ChrR Cupin-like domain
KIU53986.1, ftsH_1, KIU51207.1, KIU51208.1, KIU51209.1, KIU51264.1, KIU51265.1, KIU49847.1, KIU49883.1, KIU49884.1, KIU49234.1, dctA3, KIU47627.1, KIU47628.1, KIU46871.1, KIU46250.1, KIU45875.1, KIU44975.1, KIU44679.1, KIU44976.1, KIU44792.1, KIU44793.1, KIU43847.1, KIU43949.1, hflK, KIU43988.1, KIU43990.1, KIU43991.1, KIU43992.1, KIU43993.1, mntH, KIU43078.1, KIU43079.1, KIU43080.1, KIU43081.1, KIU43223.1, KIU43239.1, KIU43419.1, KIU43484.1 -> Mixed, incl. Prohibitin homologues, and Sodium:dicarboxylate symporter, conserved site
KIU53986.1, ftsH_1, KIU51264.1, KIU51265.1, KIU49883.1, KIU49884.1, KIU49234.1, dctA3, KIU47627.1, KIU47628.1, KIU46871.1, KIU46250.1, KIU45875.1, KIU44975.1, KIU44679.1, KIU44976.1, KIU43949.1, hflK, KIU43988.1, KIU43239.1, KIU43419.1, KIU43484.1 -> Mixed, incl. Prohibitin homologues, and Sodium:dicarboxylate symporter, conserved site
ftsH_1, KIU51264.1, KIU51265.1, KIU49234.1, dctA3, KIU47627.1, KIU47628.1, KIU46871.1, KIU46250.1, KIU45875.1, KIU44975.1, KIU44679.1, KIU44976.1, KIU43949.1, hflK, KIU43988.1, KIU43484.1 -> Mixed, incl. Prohibitin homologues, and Sodium:dicarboxylate symporter, conserved site
ftsH_1, KIU51264.1, KIU51265.1, dctA3, KIU46871.1, KIU46250.1, KIU45875.1, KIU43949.1, hflK, KIU43988.1, KIU43484.1 -> Prohibitin homologues, and Sodium:dicarboxylate symporter, conserved site
ftsH_1, KIU46871.1, KIU43949.1, hflK, KIU43988.1, KIU43484.1 -> Prohibitin homologues, and Phosphatidylglycerol metabolic process
KIU53986.1, KIU49883.1, KIU49884.1, KIU43239.1, KIU43419.1 -> MgtC family, and Protein of unknown function DUF308, membrane
KIU51207.1, KIU51208.1, KIU51209.1, KIU49847.1, KIU44792.1, KIU44793.1, KIU43847.1, mntH, KIU43078.1, KIU43079.1, KIU43080.1, KIU43081.1, KIU43223.1 -> Mixed, incl. PspA/IM30, and Protease binding
mntH, KIU43078.1, KIU43079.1, KIU43080.1, KIU43081.1 -> Protease binding, and Symport
KIU49847.1, KIU44792.1, KIU44793.1, KIU43847.1, KIU43223.1 -> Invasion associated locus B (IalB) protein, and OsmC-like protein
KIU53987.1, KIU52377.1, KIU52378.1, KIU52379.1, KIU51067.1, KIU49829.1, KIU49548.1, KIU48623.1, KIU48624.1, trkD, KIU48126.1, KIU47171.1, KIU47369.1, KIU47370.1, KIU47371.1, KIU47227.1, KIU46429.1, KIU45522.1, KIU44594.1, KIU44958.1, KIU44595.1, KIU43572.1, mscL-2, trkD-2, trkD-3 -> Mixed, incl. Solute:proton antiporter activity, and K+ potassium transporter
KIU51067.1, KIU49548.1, KIU48623.1, KIU48624.1, KIU47227.1, KIU46429.1, KIU45522.1, KIU43572.1, mscL-2, trkD-2, trkD-3 -> Potassium ion transport, and Mechanosensitive ion channel activity
KIU51067.1, KIU49548.1, KIU48623.1, KIU48624.1, KIU47227.1, KIU46429.1 -> Cation/H+ exchanger, and Mechanosensitive ion channel
KIU53987.1, KIU52377.1, KIU52378.1, KIU52379.1, KIU49829.1, KIU47171.1, KIU47369.1, KIU47370.1, KIU44594.1, KIU44958.1, KIU44595.1 -> Mixed, incl. Solute:proton antiporter activity, and Sodium/calcium exchanger protein
KIU53987.1, KIU49829.1, KIU47171.1, KIU47369.1, KIU47370.1 -> Cation/H+ exchanger, CPA1 family, and Sodium/calcium exchanger protein
KIU52759.1, KIU52760.1, KIU52273.1, KIU51217.1, KIU51242.1, KIU51243.1, KIU51244.1, KIU50337.1, KIU50338.1, KIU50339.1, KIU50340.1, KIU50414.1, KIU50415.1, KIU50097.1, KIU49791.1, KIU49792.1, KIU49793.1, KIU49794.1, KIU49496.1, KIU49501.1, KIU48997.1, KIU48936.1, KIU48940.1, KIU48941.1, KIU48590.1, KIU47983.1, KIU48037.1, KIU47572.1, KIU47640.1, KIU47220.1, KIU47294.1, KIU47312.1, KIU46726.1, attY, KIU46823.1, KIU46824.1, KIU46946.1, KIU45796.1, KIU45797.1, KIU45798.1, KIU46038.1, KIU45799.1, KIU45800.1, KIU45897.1, KIU46063.1, KIU44638.1, KIU44926.1, KIU44940.1, KIU44311.1, KIU43008.1, KIU43468.1, KIU43485.1, KIU43486.1, KIU43487.1 -> Mixed, incl. Glutathione metabolic process, and Glutathione peroxidase
KIU52759.1, KIU52760.1, KIU52273.1, KIU51217.1, KIU51242.1, KIU51243.1, KIU51244.1, KIU50337.1, KIU50338.1, KIU50339.1, KIU50340.1, KIU50414.1, KIU50415.1, KIU50097.1, KIU49791.1, KIU49792.1, KIU49793.1, KIU49794.1, KIU49496.1, KIU49501.1, KIU48590.1, KIU47983.1, KIU48037.1, KIU47572.1, KIU47640.1, KIU47220.1, KIU47294.1, KIU47312.1, KIU46726.1, attY, KIU46823.1, KIU46824.1, KIU46946.1, KIU45897.1, KIU46063.1, KIU44638.1, KIU44926.1, KIU44940.1, KIU44311.1, KIU43008.1, KIU43468.1, KIU43485.1, KIU43486.1, KIU43487.1 -> Mixed, incl. Glutathione metabolic process, and Glutathione peroxidase
KIU52759.1, KIU52760.1, KIU52273.1, KIU51217.1, KIU51242.1, KIU51243.1, KIU51244.1, KIU50337.1, KIU50338.1, KIU50339.1, KIU50340.1, KIU50414.1, KIU50415.1, KIU50097.1, KIU49496.1, KIU49501.1, KIU48590.1, KIU48037.1, KIU47572.1, KIU47640.1, KIU47220.1, KIU47294.1, KIU47312.1, KIU46726.1, attY, KIU46823.1, KIU46824.1, KIU46946.1, KIU45897.1, KIU46063.1, KIU44638.1, KIU44926.1, KIU44940.1, KIU44311.1, KIU43008.1, KIU43468.1, KIU43485.1, KIU43486.1, KIU43487.1 -> Mixed, incl. Glutathione S-transferase, N-terminal, and Glutathione S-transferase, C-terminal domain
KIU52759.1, KIU52760.1, KIU52273.1, KIU51217.1, KIU51242.1, KIU51243.1, KIU51244.1, KIU50414.1, KIU50415.1, KIU50097.1, KIU49496.1, KIU49501.1, KIU48590.1, KIU48037.1, KIU47572.1, KIU47640.1, KIU47220.1, KIU47294.1, KIU47312.1, KIU46726.1, attY, KIU46823.1, KIU46824.1, KIU46946.1, KIU45897.1, KIU46063.1, KIU44638.1, KIU44926.1, KIU44940.1, KIU44311.1, KIU43008.1, KIU43468.1 -> Glutathione S-transferase, N-terminal, and Glutathione peroxidase
KIU52273.1, KIU51217.1, KIU51242.1, KIU51243.1, KIU51244.1, KIU50414.1, KIU50415.1, KIU50097.1, KIU49496.1, KIU49501.1, KIU48590.1, KIU48037.1, KIU47572.1, KIU47640.1, KIU47220.1, KIU47294.1, KIU47312.1, KIU46726.1, attY, KIU45897.1, KIU46063.1, KIU44638.1, KIU44926.1, KIU44940.1, KIU44311.1, KIU43008.1, KIU43468.1 -> Glutathione S-transferase, C-terminal-like, and Glutathione peroxidase
KIU52273.1, KIU51217.1, KIU50414.1, KIU50415.1, KIU50097.1, KIU49496.1, KIU49501.1, KIU48590.1, KIU48037.1, KIU47572.1, KIU47640.1, KIU47220.1, KIU47294.1, KIU47312.1, KIU45897.1, KIU46063.1, KIU44638.1, KIU44926.1, KIU44940.1, KIU44311.1, KIU43008.1, KIU43468.1 -> Glutathione S-transferase, C-terminal-like, and Glutathione peroxidase
KIU51217.1, KIU50097.1, KIU49496.1, KIU49501.1, KIU48037.1, KIU47640.1, KIU47294.1, KIU47312.1, KIU45897.1, KIU46063.1, KIU44638.1, KIU44926.1, KIU44940.1, KIU44311.1, KIU43008.1, KIU43468.1 -> Glutathione S-transferase, C-terminal-like, and Glutathione peroxidase
KIU50097.1, KIU49496.1, KIU48037.1, KIU47640.1, KIU47294.1, KIU47312.1, KIU46063.1, KIU44926.1, KIU44940.1, KIU44311.1, KIU43008.1 -> Glutathione S-transferase, C-terminal, and Glutathione peroxidase
KIU48037.1, KIU47294.1, KIU46063.1, KIU44926.1, KIU44311.1 -> Glutathione peroxidase, and Glutathione transferase family
KIU49791.1, KIU49792.1, KIU49793.1, KIU49794.1, KIU47983.1 -> Mixed, incl. Glutaredoxin, and Small multidrug resistance protein
KIU53546.1, KIU52758.1, htpG, KIU51991.1, KIU51836.1, KIU51421.1, KIU51255.1, KIU51085.1, hrcA, grpE, dnaK, dnaJ, trxA, msrA, KIU50104.1, clpP-2, hslU, hslV, dnaJ_3, clpB, KIU49138.1, groS_1, groEL, KIU47693.1, KIU47706.1, hslO, KIU47180.1, KIU47181.1, KIU47182.1, KIU47219.1, clpB-2, KIU46927.1, KIU46750.1, KIU46294.1, clpS, KIU46418.1, KIU45749.1, clpS-2, clpA, msrA-2, msrB, KIU44164.1, lon, KIU43545.1, lon_1, clpX, clpP, KIU43128.1, groS_3, groEL-2 -> Mixed, incl. Protein folding, and AhpC/TSA family
KIU45796.1, KIU45797.1, KIU45798.1, KIU46038.1, KIU45799.1, KIU45800.1 -> Mixed, incl. YidB-like, and Glutathione S-transferase, N-terminal domain
